Organism: Dictyoglomus turgidum DSM 6724. Proteins placed by automatic annotation (unreviewed entries).

Sub-pathway: D-glyceraldehyde 3-phosphate and glycerone phosphate from D-glucose
Step 3 of 4: diphosphate--fructose-6-phosphate 1-phosphotransferase (EC 2.7.1.90). Genes: pfp (Dtur_1385, B8E0S2)
  beta-D-fructose 6-phosphate + diphosphate = beta-D-fructose 1,6-bisphosphate + phosphate + H(+) [RHEA:13613]
Step 3 of 4: 6-phosphofructokinase (EC 2.7.1.11). Genes: pfkA (Dtur_1388, B8E0S5)
  beta-D-fructose 6-phosphate + ATP = beta-D-fructose 1,6-bisphosphate + ADP + H(+) [RHEA:16109]

Sub-pathway: pyruvate from D-glyceraldehyde 3-phosphate
Step 5 of 5: pyruvate kinase (EC 2.7.1.40). Genes: Dtur_1796 (B8E0P8)
  pyruvate + ATP = phosphoenolpyruvate + ADP + H(+) [RHEA:18157]

Pathway: glycolysis (carbohydrate degradation) in Dictyoglomus turgidum DSM 6724.
